Pathway: Valine, leucine and isoleucine degradation - Aquabacterium sp. J223
KEGG pathway aqj00280
Organism: Aquabacterium sp. J223 (Prokaryotes > Bacteria > Betaproteobacteria > Aquabacterium)
Derived from the reference map by orthology, which does not show that the pathway is active here.
Only part of this genome's gene assignments is listed here.
Class: Metabolism > Amino acid metabolism

[Reactions]
  Enzyme N6-(dihydrolipoyl)lysine => Enzyme N6-(lipoyl)lysine. Enzyme N6-(dihydrolipoyl)lysine + NAD+ <=> Enzyme N6-(lipoyl)lysine + NADH + H+ (R07618, EC 1.8.1.4). Catalysed by dihydrolipoyl dehydrogenase: lpdA (LRS07_09500).
  3-Methylglutaconyl-CoA <=> (S)-3-Hydroxy-3-methylglutaryl-CoA. (S)-3-Hydroxy-3-methylglutaryl-CoA <=> 3-Methylglutaconyl-CoA + H2O (R02085, EC 4.2.1.18). Catalysed by methylglutaconyl-CoA hydratase: LRS07_17005.
